EMBL GEMs Pedosphaera parvula Ellin514: Aromatic Acid Breakdown
Organism: Pedosphaera parvula Ellin514
3 reactions and 2 genes.
The model file names no subsystems; reactions are grouped by the subsystem or pathway that their identifiers have in BiGG, VMH, KEGG or MetaCyc, so a group may be only a fragment of its pathway.

- H+ [periplasm] + 3 Hydroxyphenylacetic acid [periplasm] => H+ [cytosol] + 3 Hydroxyphenylacetic acid [cytosol]. HPA permease, encoded by WP_007413271.1.
- H+ + NADH + O2 + 3 Hydroxyphenylacetic acid => H2O + NAD+ + 3-4-Dihydroxyphenylacetate in the cytosol. HPA monooxygenase (EC 1.14.14.9), no gene assigned.
- Phenylacetic acid [extracellular space] <=> Phenylacetic acid [periplasm]. Phenylacetic acid transport via outer membrane porin, encoded by WP_007418564.1.

Genes: WP_007413271.1, WP_007418564.1